Toll-like receptor signaling pathway - Nipponia nippon (crested ibis)
KEGG pathway nni04620
Organism: Nipponia nippon (crested ibis) (Eukaryotes > Animals > Birds > other Neoaves)
Derived from the reference map by orthology, which does not show that the pathway is active here.
Class: Organismal Systems > Immune system

Specific families of pattern recognition receptors are responsible for detecting microbial pathogens and generating innate immune responses. Toll-like receptors (TLRs) are membrane-bound receptors identified as homologs of Toll in Drosophila. Mammalian TLRs are expressed on innate immune cells, such as macrophages and dendritic cells, and respond to the membrane components of Gram-positive or Gram-negative bacteria. Pathogen recognition by TLRs provokes rapid activation of innate immunity by inducing production of proinflammatory cytokines and upregulation of costimulatory molecules. TLR signaling pathways are separated into two groups: a MyD88-dependent pathway that leads to the production of proinflammatory cytokines with quick activation of NF-{kappa}B and MAPK, and a MyD88-independent pathway associated with the induction of IFN-beta and IFN-inducible genes, and maturation of dendritic cells with slow activation of NF-{kappa}B and MAPK.

[Interactions and regulation (reference wiring, genes placed by orthology)]
104009809 [TLR1] binds TLR2/104014466 [TLR2]/104021230 [TLR2].
TLR2/104014466 [TLR2]/104021230 [TLR2] activates RAC1 and the complex of MYD88 + TOLLIP + TIRAP.
RAC1 activates PIK3CD group (PIK3CD, PIK3CA, PIK3CB, PIK3R3, PIK3R2).
PIK3CD group indirectly activates AKT3/AKT1/AKT2.
AKT3/AKT1/AKT2 indirectly activates NFKB1.
NFKB1 induces expression of 104022599 [IL1B], IL6, IL12A/IL12B, 104015862 [IL8]/104015863 [IL8]/104015873 [IL8], 104012432 [CCL5], 104018085 [CCL3] and 104012433 [CCL4]/104012434 [CCL4].
LY96 binds TLR4.
TLR4 activates MYD88 and TICAM2.
TICAM2 activates TICAM1.
TICAM1 activates TRAF3 and the complex of 104019573 [TRAF6] + RIPK1.
The complex of 104019573 [TRAF6] + RIPK1 activates MAP3K7.
MAP3K7 activates IKBKB, MAP2K3/MAP2K6 and MAP2K4 by phosphorylation.
IKBKB phosphorylates NFKBIA.
NFKBIA inhibits NFKB1.
MAP2K4 phosphorylates MAPK8/MAPK9/MAPK10.
MAPK8/MAPK9/MAPK10 phosphorylates JUN.
JUN induces expression of 104022599 [IL1B], IL6, IL12A/IL12B, 104015862 [IL8]/104015863 [IL8]/104015873 [IL8], 104012432 [CCL5], 104018085 [CCL3] and 104012433 [CCL4]/104012434 [CCL4].
MAP2K3/MAP2K6 phosphorylates MAPK13 group (MAPK13, MAPK11, MAPK12, MAPK14).
MAPK13 group activates JUN.
TRAF3 activates the complex of TBK1 + IKBKE.
The complex of TBK1 + IKBKE activates IRF7 by phosphorylation.
IRF7 induces expression of IFNK group (IFNK, 104017291 [IFNA], 104017293 [IFNA], 104017929 [IFNA]) and 104017595 [IFNB].
MYD88 activates IRAK4 and FADD.
FADD activates CASP8.
IRAK4 activates 104019573 [TRAF6].
104019573 [TRAF6] activates MAP3K7 and IRF5.
IRF5 induces expression of 104022599 [IL1B], IL6, IL12A/IL12B, 104015862 [IL8]/104015863 [IL8]/104015873 [IL8], 104012432 [CCL5], 104018085 [CCL3], IFNK group and 104017595 [IFNB].
IRF5 is linked to 104012433 [CCL4]/104012434 [CCL4] (relation type not given).
104009810 [TLR6] binds TLR2/104014466 [TLR2]/104021230 [TLR2].
CD14 activates TLR4.
The complex of MYD88 + TIRAP activates 104019573 [TRAF6].
TAB1 binds TAB2 and MAP3K7.
IKBKB activates NFKB1.
TLR5 activates MYD88.
RIPK1 inhibits 104019573 [TRAF6].
MAP3K8 inhibits NFKB1.
MAP3K8 phosphorylates MAP2K1/MAP2K2.
MAP2K1/MAP2K2 phosphorylates MAPK1.
MAPK1 activates JUN.
TLR3 activates TICAM1.
TLR7 binds MYD88.
IRAK4 binds 104019573 [TRAF6].
104019573 [TRAF6] activates IRF7 by phosphorylation.
SPP1 activates IRF7.
IFNK group activates IFNAR1/IFNAR2.
IFNAR1/IFNAR2 activates JAK1 and TYK2.
TYK2 activates STAT1.
JAK1 activates STAT1.
104017595 [IFNB] activates IFNAR1/IFNAR2.

[Genes]
104009809: toll-like receptor 6 [K05398]
TLR2 (104008501): toll-like receptor 2 type-2 [K10159]
104014466: LOW QUALITY PROTEIN: toll-like receptor 2 [K10159]
TLR2 (104021229): toll-like receptor 2 [K10159]
104021230: toll-like receptor 2 type-2 [K10159]
104009810: toll-like receptor 1 [K10169]
CD14 (104022144): monocyte differentiation antigen CD14 [K04391]
LY96 (104016168): lymphocyte antigen 96 [K05400]
TLR3 (104021297): toll-like receptor 3 [K05401]
TLR4 (104022122): toll-like receptor 4 [K10160]
TLR5 (104019645): toll-like receptor 5 [K10168]
TLR7 (104022546): toll-like receptor 7 [K05404]
CTSK (104014432): cathepsin K [K01371; EC 3.4.22.38]
RAC1 (104015059): ras-related C3 botulinum toxin substrate 1 [K04392]
PIK3CD (104008980): LOW QUALITY PROTEIN: phosphatidylinositol 4,5-bisphosphate 3-kinase catalytic subunit delta isoform [K00922; EC 2.7.1.153]
PIK3CA (104019595): phosphatidylinositol 4,5-bisphosphate 3-kinase catalytic subunit alpha isoform [K00922; EC 2.7.1.153]
PIK3CB (104023668): phosphatidylinositol 4,5-bisphosphate 3-kinase catalytic subunit beta isoform [K00922; EC 2.7.1.153]
PIK3R3 (104015409): phosphatidylinositol 3-kinase regulatory subunit gamma [K02649]
PIK3R2 (104018715): phosphatidylinositol 3-kinase regulatory subunit beta isoform X1 [K02649]
AKT3 (104011272): RAC-gamma serine/threonine-protein kinase [K04456; EC 2.7.11.1]
AKT1 (104014534): RAC-alpha serine/threonine-protein kinase [K04456; EC 2.7.11.1]
AKT2 (104020263): LOW QUALITY PROTEIN: RAC-beta serine/threonine-protein kinase [K04456; EC 2.7.11.1]
TOLLIP (104010300): toll-interacting protein isoform X1 [K05402]
MYD88 (104021773): LOW QUALITY PROTEIN: myeloid differentiation primary response protein MyD88 [K04729]
TIRAP (104016675): toll/interleukin-1 receptor domain-containing adapter protein [K05403]
FADD (104009489): FAS-associated death domain protein [K02373]
CASP8 (104010196): caspase-8 [K04398; EC 3.4.22.61]
IRAK4 (104013612): interleukin-1 receptor-associated kinase 4 [K04733; EC 2.7.11.1]
104019573: TNF receptor-associated factor 6-like [K03175; EC 2.3.2.27]
TAB1 (104021621): TGF-beta-activated kinase 1 and MAP3K7-binding protein 1 isoform X1 [K04403]
TAB2 (104013777): LOW QUALITY PROTEIN: TGF-beta-activated kinase 1 and MAP3K7-binding protein 2 [K04404]
MAP3K7 (104021941): mitogen-activated protein kinase kinase kinase 7 isoform X1 [K04427; EC 2.7.11.25]
IKBKB (104016028): inhibitor of nuclear factor kappa-B kinase subunit beta [K07209; EC 2.7.11.10]
NFKBIA (104011799): NF-kappa-B inhibitor alpha [K04734]
NFKB1 (104021184): nuclear factor NF-kappa-B p105 subunit [K02580]
MAP3K8 (104022250): mitogen-activated protein kinase kinase kinase 8 [K04415; EC 2.7.11.25]
MAP2K1 (104017047): dual specificity mitogen-activated protein kinase kinase 1 [K04368; EC 2.7.12.2]
MAP2K2 (104018809): dual specificity mitogen-activated protein kinase kinase 2 [K04369; EC 2.7.12.2]
MAPK1 (104020099): LOW QUALITY PROTEIN: mitogen-activated protein kinase 1 [K04371; EC 2.7.11.24]
MAP2K3 (104015109): dual specificity mitogen-activated protein kinase kinase 3 [K04432; EC 2.7.12.2]
MAP2K6 (104014353): dual specificity mitogen-activated protein kinase kinase 6 [K04433; EC 2.7.12.2]
MAP2K4 (104014564): LOW QUALITY PROTEIN: dual specificity mitogen-activated protein kinase kinase 4 [K04430; EC 2.7.12.2]
MAPK13 (104010338): mitogen-activated protein kinase 13 [K04441; EC 2.7.11.24]
MAPK11 (104010702): mitogen-activated protein kinase 11 [K04441; EC 2.7.11.24]
MAPK12 (104010773): mitogen-activated protein kinase 12 [K04441; EC 2.7.11.24]
MAPK14 (104013235): mitogen-activated protein kinase 14 [K04441; EC 2.7.11.24]
MAPK8 (104013238): mitogen-activated protein kinase 8 isoform X1 [K04440; EC 2.7.11.24]
MAPK9 (104018444): mitogen-activated protein kinase 9 isoform X1 [K04440; EC 2.7.11.24]
MAPK10 (104019815): mitogen-activated protein kinase 10 isoform X1 [K04440; EC 2.7.11.24]
JUN (104009262): transcription factor AP-1 isoform X1 [K04448]
104022599: interleukin-1 receptor antagonist protein-like [K04519]
IL6 (104013985): interleukin-6 [K05405]
IL12A (104011599): interleukin-12 subunit alpha [K05406]
IL12B (104019032): interleukin-12 subunit beta [K05425]
104015862: interleukin-8-like [K10030]
104015863: interleukin-8 [K10030]
104015873: interleukin-8-like [K10030]
104012432: C-C motif chemokine 5-like [K12499]
104018085: C-C motif chemokine 3-like 1 [K05408]
104012433: C-C motif chemokine 4-like [K12964]
104012434: C-C motif chemokine 4 homolog isoform X1 [K12964]
TICAM2 (104016338): LOW QUALITY PROTEIN: TIR domain-containing adapter molecule 2 [K05409]
TICAM1 (104018738): TIR domain-containing adapter molecule 1 [K05842]
RIPK1 (104021840): receptor-interacting serine/threonine-protein kinase 1 [K02861; EC 2.7.11.1]
IRF5 (104010502): interferon regulatory factor 5 [K09446]
IRF7 (104017322): interferon regulatory factor 7 [K09447]
SPP1 (104014966): osteopontin [K06250]
IKBKE (104013118): inhibitor of nuclear factor kappa-B kinase subunit epsilon [K07211; EC 2.7.11.10]
TBK1 (104011019): serine/threonine-protein kinase TBK1 [K05410; EC 2.7.11.10]
TRAF3 (104014514): TNF receptor-associated factor 3 isoform X1 [K03174]
CD40 (104018331): tumor necrosis factor receptor superfamily member 5 [K03160]
104015007: T-lymphocyte activation antigen CD80-like [K05412]
CD86 (104008646): T-lymphocyte activation antigen CD86 [K05413]
IFNK (104013672): interferon epsilon [K05414]
104017291: interferon-like [K05414]
104017293: interferon-like [K05414]
104017929: interferon kappa-like [K05414]
104017595: LOW QUALITY PROTEIN: interferon-like [K05415]
IFNAR1 (104020173): interferon alpha/beta receptor 1 [K05130]
IFNAR2 (104020172): interferon alpha/beta receptor 2 [K05131]
JAK1 (104009246): tyrosine-protein kinase JAK1 [K11217; EC 2.7.10.2]
TYK2 (104011367): non-receptor tyrosine-protein kinase TYK2 [K11219; EC 2.7.10.2]
STAT1 (104014274): signal transducer and activator of transcription 1-alpha/beta [K11220]

[Related pathways]
MAPK signaling pathway; Cytokine-cytokine receptor interaction; Ubiquitin mediated proteolysis; Apoptosis
